A KEGG organism pathway
Organism: Methanoplanus endosymbiosus (Prokaryotes > Archaea > Methanobacteriota > Methanoplanus)
The steps and any description are KEGG's general ones. This genome's genes are matched to them by orthology.

Interactions and regulation (reference wiring, genes placed by orthology):
Key: -> activation, -| inhibition, => induced expression, =| repressed expression, --- binding, -+- dissociation, ..> indirect effect, -/- lost interaction, ... state change.
the complex of L6E24_00335 [cheA]/L6E24_10720 [cheA] + L6E24_00325 [cheW] group (L6E24_00325 [cheW], L6E24_00710 [cheW], L6E24_00720 [cheW], L6E24_01745 [cheW], L6E24_04180 [cheW], L6E24_04200 [cheW], L6E24_04210 [cheW], L6E24_04225 [cheW], L6E24_06920 [cheW], L6E24_07400 [cheW], L6E24_09000 [cheW], L6E24_13530 [cheW]) -> L6E24_10710 [cheY]; cheB/L6E24_01920 [cheBR] (phosphorylation)

Genes:
L6E24_11345: phosphate ABC transporter substrate-binding protein [K02040]
L6E24_12115: triphosphoribosyl-dephospho-CoA synthase [K05966; EC 2.4.2.52]
L6E24_13790: P-II family nitrogen regulator [K04751]
L6E24_00105: glutamine synthetase family protein [K01915; EC 6.3.1.2]
L6E24_13850: glutamine synthetase beta-grasp domain-containing protein [K01915; EC 6.3.1.2]
L6E24_05775: thiolase domain-containing protein [K00626; EC 2.3.1.9]
L6E24_01770: methyltransferase domain-containing protein [K00575; EC 2.1.1.80]
L6E24_01995: protein-glutamate O-methyltransferase CheR [K00575; EC 2.1.1.80]
L6E24_01920: PAS domain-containing protein [K13924; EC 2.1.1.80, 3.1.1.61]
L6E24_00325: chemotaxis protein CheW [K03408]
L6E24_00710: chemotaxis protein CheW [K03408]
L6E24_00720: chemotaxis protein CheW [K03408]
L6E24_01745: chemotaxis protein CheW [K03408]
L6E24_04180: chemotaxis protein CheW [K03408]
L6E24_04200: chemotaxis protein CheW [K03408]
L6E24_04210: chemotaxis protein CheW [K03408]
L6E24_04225: chemotaxis protein CheW [K03408]
L6E24_06920: chemotaxis protein CheW [K03408]
L6E24_07400: chemotaxis protein CheW [K03408]
L6E24_09000: chemotaxis protein CheW [K03408]
L6E24_13530: chemotaxis protein CheW [K03408]
L6E24_00335: response regulator [K03407; EC 2.7.13.3]
L6E24_10720: chemotaxis protein CheA [K03407; EC 2.7.13.3]
L6E24_10710: response regulator [K03413]
cheB (L6E24_10715): chemotaxis-specific protein-glutamate methyltransferase CheB [K03412; EC 3.1.1.61, 3.5.1.44]
wecB (L6E24_12660): UDP-N-acetylglucosamine 2-epimerase (non-hydrolyzing) [K01791; EC 5.1.3.14]
wecB (L6E24_12880): UDP-N-acetylglucosamine 2-epimerase (non-hydrolyzing) [K01791; EC 5.1.3.14]
L6E24_13385: nucleotide sugar dehydrogenase [K02472; EC 1.1.1.336]

Name of this pathway: Two-component system - Methanoplanus endosymbiosus
KEGG pathway mend02020
Class: Environmental Information Processing > Signal transduction
